Secondary bile acid biosynthesis - Mycobacteroides abscessus subsp. massiliense CCUG 48898 = JCM 15300
KEGG pathway mabl00121
Organism: Mycobacteroides abscessus subsp. massiliense CCUG 48898 = JCM 15300 (Prokaryotes > Bacteria > Actinomycetota > Mycobacteroides)
Derived from the reference map by orthology, which does not show that the pathway is active here.
Class: Metabolism > Lipid metabolism

Genes
- MMASJCM_4688: short chain dehydrogenase [K00076; EC 1.1.1.159]
- MMASJCM_2266: long-chain-fatty-acid--CoA ligase [K15868; EC 6.2.1.7]
